Protein modification > phosphorylation > TKL protein kinase superfamily > URK kinase families > protein kinase (URK-3)
Populus trichocarpa, MapMan bin assignment (PLAZA 5.0)

Identifier: 18.4.1.29.3
Parent bin: Protein modification > phosphorylation > TKL protein kinase superfamily > URK kinase families

Genes assigned to this bin (1):
- LOC7487748 (probably inactive receptor-like protein kinase At2g46850)
